EMBL GEMs Deinococcus apachensis DSM 19763: Reactions with no subsystem
Organism: Deinococcus apachensis DSM 19763
18 reactions and 12 genes.

1. L-alanine dehydrogenase, EC 1.4.1.1
   H+ + NADH + Ammonium + Pyruvate -> L-Alanine + H2O + NAD+  (cytosol)
   Genes: WP_019588688.1

2. Biomass reaction
   0.000215957 10-Formyltetrahydrofolate + 0.497466 L-Alanine + 0.000215957 S-Adenosyl-L-methionine + 0.286451 L-Arginine + 0.233442 L-Asparagine + 0.233442 L-Aspartate + 52.4155 ATP + 0.00504062 Calcium + 0.00504062 Chloride + 0.000557809 CoA + 9.68419e-05 Co2+ + 0.129292 CTP + 0.000686609 Cu2+ + 0.0886878 L-Cysteine + 0.0253397 DATP + 0.0261638 DCTP + 0.0261638 DGTP + 0.0253397 DTTP + 0.000215957 FAD + 0.00650293 Fe2+ + 0.00756142 Fe3+ + 0.254849 L-Glutamine + 0.254849 L-Glutamate + 0.59329 Glycine + 0.208303 GTP + 47.0666 H2O + 0.0917461 L-Histidine + 0.281354 L-Isoleucine + 0.189029 Potassium + 0.436303 L-Leucine + 0.332324 L-Lysine + 0.148832 L-Methionine + 0.00840103 Magnesium + 0.000215957 5,10-Methylenetetrahydrofolate + 0.000669178 Mn2+ + 9.68419e-05 Menaquinol 8 + 0.00177318 NAD+ + 0.000432883 NADP+ + 0.179414 L-Phenylalanine + 0.214074 L-Proline + 0.000215957 Pyridoxal 5'-phosphate + 0.000215957 Riboflavin + 0.208977 L-Serine + 0.004201 Sulfate + 0.000215957 5,6,7,8-Tetrahydrofolate + 0.000215957 Thiamine diphosphate + 0.245675 L-Threonine + 0.0550478 L-Tryptophan + 0.133541 L-Tyrosine + 0.0968419 Undecaprenyl-diphospho-N-acetylmuramoyl-(N-acetylglucosamine)-L-ala-D-glu-meso-2,6-diaminopimeloyl-D-ala-D-ala + 0.139553 UTP + 0.409798 L-Valine + 0.000330231 Zinc -> 52.2462 ADP + 52.2462 H+ + 52.242 Phosphate + 0.749462 Diphosphate  (cytosol)

3. Alcohol dehydrogenase (propanol), EC 1.1.1.202
   NAD+ + 1-Propanol <-> H+ + NADH + Propanal  (cytosol)
   Genes: WP_019586056.1

4. Arsenate reductase (thioredoxin), EC 1.20.4.4
   Arsenate + Reduced thioredoxin -> Arsenite + H2O + Oxidized thioredoxin  (cytosol)

5. 3 hydroxyacyl CoA dehydratase  3 hydroxydodecanoyl CoA
   (S)-3-Hydroxydodecanoyl-CoA <-> H2O + Trans Dodec 2 enoyl CoA  (cytosol)
   Genes: WP_019586424.1

6. Ferredoxin : nadp reductase
   H+ + NADH + 2 NADP+ + Ferredoxin (reduced form 4:2) -> NAD+ + 2 NADPH + Ferredoxin (oxidized form 4:2)  (cytosol)
   Genes: WP_019586036.1

7. 3 hydroxyacyl CoA dehydrogenase  acetoacetyl CoA
   Acetoacetyl-CoA + H+ + NADH <-> NAD+ + S 3 Hydroxybutyryl CoA  (cytosol)
   Genes: WP_019586771.1 or WP_026332589.1

8. 3 hydroxyacyl CoA dehydratase  3 hydroxybutanoyl CoA
   S 3 Hydroxybutyryl CoA <-> Crotonoyl-CoA + H2O  (cytosol)
   Genes: WP_019586424.1

9. IMP cyclohydrolase, EC 3.5.4.10
   5-Formamido-1-(5-phospho-D-ribosyl)imidazole-4-carboxamide -> H2O + IMP  (cytosol)
   Genes: WP_019584983.1

10. Acetohydroxy acid isomeroreductase, EC 1.1.1.86
   (S)-2-Acetolactate + H+ + NADPH -> (R)-2,3-Dihydroxy-3-methylbutanoate + NADP+  (cytosol)
   Genes: WP_019586856.1

11. Phosphoglycerate kinase
   3-Phospho-D-glyceroyl phosphate + ADP <-> 3-Phospho-D-glycerate + ATP  (cytosol)
   Genes: WP_019585693.1

12. Phosphoglycerate mutase, EC 5.4.2.12
   3-Phospho-D-glycerate <-> D-Glycerate 2-phosphate  (cytosol)
   Genes: WP_019585098.1

13. PPGKr, EC 3.1.3.9
   D-Glucose 6-phosphate + H2O -> D-Glucose + Phosphate  (cytosol)
   Genes: WP_019587084.1

14. SCYSSL
   2 Reduced glutathione + S-Sulfo-L-cysteine <-> L-Cysteine + Oxidized glutathione + H+ + Sulfite  (cytosol)

15. O succinylhomoserine lyase  L cysteine
   L-Cysteine + O-Succinyl-L-homoserine -> H+ + Succinate + L Cystathionine  (cytosol)

16. Cystathionine g lyase
   H2O + L Cystathionine -> 2-Oxobutanoate + L-Cysteine + Ammonium  (cytosol)
   Genes: WP_019585898.1

17. LL-diaminopimelate aminotransferase, EC 2.6.1.83
   LL-2,6-Diaminoheptanedioate + 2-Oxoglutarate -> L-Glutamate + H+ + H2O + 2,3,4,5-Tetrahydrodipicolinate  (cytosol)

18. Succinyldiaminopimelate transaminase, EC 2.6.1.17
   L-Glutamate + N-Succinyl-2-L-amino-6-oxoheptanedioate -> 2-Oxoglutarate + N-Succinyl-LL-2,6-diaminoheptanedioate  (cytosol)